MapMan bin: Cellular respiration > glycolysis > cytosolic glycolysis > phosphofructokinase activities
Species: Oryza sativa ssp. japonica
Database: MapMan bin assignment (PLAZA 5.0)
Identifier: 2.1.1.1
Parent bin: Cellular respiration > glycolysis > cytosolic glycolysis
Child terms with annotated genes: Cellular respiration > glycolysis > cytosolic glycolysis > phosphofructokinase activities > ATP-dependent phosphofructokinase (2); Cellular respiration > glycolysis > cytosolic glycolysis > phosphofructokinase activities > pyrophosphate-dependent phosphofructokinase (5)

Cellular respiration > glycolysis > cytosolic glycolysis > phosphofructokinase activities > ATP-dependent phosphofructokinase (2):
LOC4327301, LOC4339369

Cellular respiration > glycolysis > cytosolic glycolysis > phosphofructokinase activities > pyrophosphate-dependent phosphofructokinase (5):
- LOC4340643 (pyrophosphate--fructose 6-phosphate 1-phosphotransferase subunit beta)
- LOC4345338 (pyrophosphate--fructose 6-phosphate 1-phosphotransferase subunit alpha)
- LOC4330512 (pyrophosphate--fructose 6-phosphate 1-phosphotransferase subunit alpha)
- LOC4340909 (pyrophosphate--fructose 6-phosphate 1-phosphotransferase subunit alpha)
- LOC9271821 (pyrophosphate--fructose 6-phosphate 1-phosphotransferase subunit alpha)
